One subsystem of AGORA2 Leuconostoc carnosum JB16, a genome-scale metabolic model of Leuconostoc carnosum JB16, version 2.01: 8 reactions and 7 genes.
Reactions are grouped by the subsystem they have in other AGORA2 strains.

- chorismate + L-glutamine -> anthranilate + L-glutamate + H+ + Pyruvate in the cytoplasm. anthranilate synthase (EC 4.1.3.27), encoded by C270_RS03860 and C270_RS03865.
- anthranilate + 5-Phospho-alpha-D-ribose 1-diphosphate -> Diphosphate + N-(5-Phospho-D-ribosyl)anthranilate in the cytoplasm. anthranilate phosphoribosyltransferase (EC 2.4.2.18), encoded by C270_RS03840.
- N-(5-Phospho-D-ribosyl)anthranilate <-> 1-(2-Carboxyphenylamino)-1-deoxy-D-ribulose 5-phosphate in the cytoplasm. phosphoribosylanthranilate isomerase (EC 5.3.1.24), encoded by C270_RS03850.
- 1-(2-Carboxyphenylamino)-1-deoxy-D-ribulose 5-phosphate + H+ -> C-(3-Indolyl)-glycerol 3-phosphate + CO2 + H2O in the cytoplasm. indole-3-glycerol-phosphate synthase (EC 4.1.1.48), encoded by C270_RS03845.
- C-(3-Indolyl)-glycerol 3-phosphate + L-serine -> Glyceraldehyde 3-phosphate + H2O + L-tryptophan in the cytoplasm. tryptophan synthase (indoleglycerol phosphate) (EC 4.2.1.20), encoded by C270_RS03835 and C270_RS03855.
- C-(3-Indolyl)-glycerol 3-phosphate <-> Glyceraldehyde 3-phosphate + Indole in the cytoplasm. (1S,2R)-1-C-(indol-3-yl)glycerol 3-phosphate (EC 4.2.1.20), encoded by C270_RS03835 and C270_RS03855.
- Indole + L-serine -> H2O + L-tryptophan in the cytoplasm. tryptophan synthase (indole) (EC 4.2.1.122, 4.2.1.20), encoded by C270_RS03835 and C270_RS03855.
- chorismate + Ammonium -> anthranilate + H2O + H+ + Pyruvate in the cytoplasm. anthranilate synthase 2 (EC 4.1.3.27), encoded by C270_RS03865 and C270_RS03860.

Subsystem: Tryptophan metabolism